MapMan bin: Carbohydrate metabolism > mannose metabolism > phosphomannomutase
Species: Lupinus albus
Database: MapMan bin assignment (PLAZA 5.0)
Identifier: 3.6.2
Parent bin: Carbohydrate metabolism > mannose metabolism

Genes assigned to this bin (3):
- Lalb_Chr06g0162361
- Lalb_Chr16g0385101
- Lalb_Chr02g0142211
